Organism: Alkalicoccus saliphilus. Proteins placed by automatic annotation (unreviewed entries).

Sub-pathway: AMP from IMP
Step 1 of 2: adenylosuccinate synthase (EC 6.3.4.4). Genes: purA (C6Y45_09500, A0A2T4U663)
  IMP + L-aspartate + GTP = N(6)-(1,2-dicarboxyethyl)-AMP + GDP + phosphate + 2 H(+) [RHEA:15753]
Step 2 of 2: adenylosuccinate lyase (EC 4.3.2.2). Genes: C6Y45_07320 (A0A2T4U742)
  N(6)-(1,2-dicarboxyethyl)-AMP = fumarate + AMP [RHEA:16853]
  (2S)-2-[5-amino-1-(5-phospho-beta-D-ribosyl)imidazole-4-carboxamido]succinate = 5-amino-1-(5-phospho-beta-D-ribosyl)imidazole-4-carboxamide + fumarate [RHEA:23920]

Pathway: AMP biosynthesis via de novo pathway (purine metabolism) in Alkalicoccus saliphilus.
